Ribosome - Kinneretia aquatilis
KEGG pathway paqa03010
Organism: Kinneretia aquatilis (Prokaryotes > Bacteria > Betaproteobacteria > Roseateles)
Genes are placed on KEGG's reference pathway by orthology. The organism may not use every step.
Class: Genetic Information Processing > Translation

Genes:
- K9V56_003930: 16S ribosomal RNA [K01977]
- K9V56_003955: 16S ribosomal RNA [K01977]
- K9V56_007305: 16S ribosomal RNA [K01977]
- K9V56_003945: 23S ribosomal RNA [K01980]
- K9V56_003970: 23S ribosomal RNA [K01980]
- K9V56_007320: 23S ribosomal RNA [K01980]
- rrf (K9V56_003950): 5S ribosomal RNA [K01985]
- rrf (K9V56_003975): 5S ribosomal RNA [K01985]
- rrf (K9V56_007325): 5S ribosomal RNA [K01985]
- rpsA (K9V56_013430): 30S ribosomal protein S1 [K02945]
- rpsB (K9V56_015485): 30S ribosomal protein S2 [K02967]
- rpsC (K9V56_004170): 30S ribosomal protein S3 [K02982]
- rpsD (K9V56_004270): 30S ribosomal protein S4 [K02986]
- rpsE (K9V56_004230): 30S ribosomal protein S5 [K02988]
- rpsF (K9V56_015390): 30S ribosomal protein S6 [K02990]
- rpsG (K9V56_004120): 30S ribosomal protein S7 [K02992]
- rpsH (K9V56_004215): 30S ribosomal protein S8 [K02994]
- rpsI (K9V56_004870): 30S ribosomal protein S9 [K02996]
- rpsJ (K9V56_004135): 30S ribosomal protein S10 [K02946]
- rpsK (K9V56_004265): 30S ribosomal protein S11 [K02948]
- rpsL (K9V56_004115): 30S ribosomal protein S12 [K02950]
- rpsM (K9V56_004260): 30S ribosomal protein S13 [K02952]
- rpsN (K9V56_004210): 30S ribosomal protein S14 [K02954]
- rpsO (K9V56_012450): 30S ribosomal protein S15 [K02956]
- rpsP (K9V56_013905): 30S ribosomal protein S16 [K02959]
- rpsQ (K9V56_004185): 30S ribosomal protein S17 [K02961]
- rpsR (K9V56_015380): 30S ribosomal protein S18 [K02963]
- rpsS (K9V56_004160): 30S ribosomal protein S19 [K02965]
- rpsT (K9V56_013955): 30S ribosomal protein S20 [K02968]
- rpsU (K9V56_012550): 30S ribosomal protein S21 [K02970]
- rplA (K9V56_003770): 50S ribosomal protein L1 [K02863]
- rplB (K9V56_004155): 50S ribosomal protein L2 [K02886]
- rplC (K9V56_004140): 50S ribosomal protein L3 [K02906]
- rplD (K9V56_004145): 50S ribosomal protein L4 [K02926]
- rplE (K9V56_004205): 50S ribosomal protein L5 [K02931]
- rplF (K9V56_004220): 50S ribosomal protein L6 [K02933]
- rplI (K9V56_015375): 50S ribosomal protein L9 [K02939]
- rplJ (K9V56_003775): 50S ribosomal protein L10 [K02864]
- rplK (K9V56_003765): 50S ribosomal protein L11 [K02867]
- rplL (K9V56_003780): 50S ribosomal protein L7/L12 [K02935]
- rplM (K9V56_004865): 50S ribosomal protein L13 [K02871]
- rplN (K9V56_004195): 50S ribosomal protein L14 [K02874]
- rplO (K9V56_004240): 50S ribosomal protein L15 [K02876]
- rplP (K9V56_004175): 50S ribosomal protein L16 [K02878]
- rplQ (K9V56_004280): 50S ribosomal protein L17 [K02879]
- rplR (K9V56_004225): 50S ribosomal protein L18 [K02881]
- rplS (K9V56_013890): 50S ribosomal protein L19 [K02884]
- rplT (K9V56_006810): 50S ribosomal protein L20 [K02887]
- rplU (K9V56_017765): 50S ribosomal protein L21 [K02888]
- rplV (K9V56_004165): 50S ribosomal protein L22 [K02890]
- rplW (K9V56_004150): 50S ribosomal protein L23 [K02892]
- rplX (K9V56_004200): 50S ribosomal protein L24 [K02895]
- K9V56_018620: 50S ribosomal protein L25/general stress protein Ctc [K02897]
- rpmA (K9V56_017760): 50S ribosomal protein L27 [K02899]
- rpmB (K9V56_010305): 50S ribosomal protein L28 [K02902]
- rpmC (K9V56_004180): 50S ribosomal protein L29 [K02904]
- rpmD (K9V56_004235): 50S ribosomal protein L30 [K02907]
- K9V56_013035: type B 50S ribosomal protein L31 [K02909]
- rpmF (K9V56_016730): 50S ribosomal protein L32 [K02911]
- rpmG (K9V56_010300): 50S ribosomal protein L33 [K02913]
- rpmH (K9V56_023120): 50S ribosomal protein L34 [K02914]
- rpmI (K9V56_006805): 50S ribosomal protein L35 [K02916]
- rpmJ (K9V56_004255): 50S ribosomal protein L36 [K02919]
